Organism: Shewanella oneidensis MR-1. Proteins placed by automatic annotation (unreviewed entries).

Member: molybdopterin synthase (EC 2.8.1.12). Genes: moaE (SO_4449, Q8E944)
  2 [molybdopterin-synthase sulfur-carrier protein]-C-terminal-Gly-aminoethanethioate + cyclic pyranopterin phosphate + H2O = molybdopterin + 2 [molybdopterin-synthase sulfur-carrier protein]-C-terminal Gly-Gly + 2 H(+) [RHEA:26333]
Member: molybdopterin adenylyltransferase (EC 2.7.7.75). Genes: mogA (SO_0065, Q8EKM7)
  molybdopterin + ATP + H(+) = adenylyl-molybdopterin + diphosphate [RHEA:31331]
Member: molybdopterin molybdotransferase (EC 2.10.1.1). Genes: mobB/moeA (SO_4723, Q8E8E2), moeA (SO_0138, Q8EKF5)
  adenylyl-molybdopterin + molybdate = Mo-molybdopterin + AMP + H(+) [RHEA:35047]
Member: GTP 3',8-cyclase (EC 4.1.99.22). Genes: moaA (SO_4724, Q8E8E1), moaA (SO_4452, Q8E941)
  GTP + AH2 + S-adenosyl-L-methionine = (8S)-3',8-cyclo-7,8-dihydroguanosine 5'-triphosphate + 5'-deoxyadenosine + L-methionine + A + H(+) [RHEA:49576]
Other members. Genes: moaD (SO_4450, Q8E943)

Pathway: molybdopterin biosynthesis (cofactor biosynthesis) in Shewanella oneidensis MR-1.
